Mismatch repair - Clostridium thermosuccinogenes
KEGG pathway cthd03430
Organism: Clostridium thermosuccinogenes (Prokaryotes > Bacteria > Clostridia > Clostridium)
Derived from the reference map by orthology, which does not show that the pathway is active here.
Class: Genetic Information Processing > Replication and repair

DNA mismatch repair (MMR) is a highly conserved biological pathway that plays a key role in maintaining genomic stability. MMR corrects DNA mismatches generated during DNA replication, thereby preventing mutations from becoming permanent in dividing cells. MMR also suppresses homologous recombination and was recently shown to play a role in DNA damage signaling. Defects in MMR are associated with genome-wide instability, predisposition to certain types of cancer including HNPCC, resistance to certain chemotherapeutic agents, and abnormalities in meiosis and sterility in mammalian systems. The Escherichia coli MMR pathway has been extensively studied and is well characterized. In E. coli, the mismatch-activated MutS-MutL-ATP complex licenses MutH to incise the nearest unmethylated GATC sequence. UvrD and an exonuclease generate a gap. This gap is filled by pol III and DNA ligase. The GATC sites are then methylated by Dam. Several human MMR proteins have been identified based on their homology to E. coli MMR proteins. These include human homologs of MutS and MutL. Although E. coli MutS and MutL proteins are homodimers, human MutS and MutL homologs are heterodimers. The role of hemimethylated dGATC sites as a signal for strand discrimination is not conserved from E. coli to human. Human MMR is presumed to be nick-directed in vivo, and is thought to discriminate daughter and template strands using a strand-specific nick.

Genes:
- CDO33_08990: DNA mismatch repair protein MutS [K03555]
- CDO33_11535: hypothetical protein [K07456]
- CDO33_05745: endonuclease MutS2 [K07456]
- CDO33_08980: hypothetical protein [K03572]
- CDO33_02230: hypothetical protein [K03657; EC 5.6.2.4]
- CDO33_09520: DNA helicase UvrD [K03657; EC 5.6.2.4]
- CDO33_02540: DNA helicase UvrD [K03657; EC 5.6.2.4]
- CDO33_19115: DNA helicase [K03657; EC 5.6.2.4]
- pcrA (CDO33_17995): DNA helicase PcrA [K03657; EC 5.6.2.4]
- CDO33_06800: exodeoxyribonuclease VII large subunit [K03601; EC 3.1.11.6]
- xseB (CDO33_06805): exodeoxyribonuclease VII small subunit [K03602; EC 3.1.11.6]
- recJ (CDO33_09510): single-stranded-DNA-specific exonuclease RecJ [K07462; EC 3.1.-.-]
- recJ (CDO33_05320): single-stranded-DNA-specific exonuclease RecJ [K07462; EC 3.1.-.-]
- CDO33_00555: single-stranded DNA-binding protein [K03111]
- CDO33_05695: DNA polymerase III subunit alpha [K02337; EC 2.7.7.7]
- polC (CDO33_05950): PolC-type DNA polymerase III [K03763; EC 2.7.7.7]
- CDO33_19780: DNA polymerase III subunit beta [K02338; EC 2.7.7.7]
- CDO33_19155: DNA polymerase III subunit gamma/tau [K02343; EC 2.7.7.7]
- CDO33_09355: DNA polymerase III subunit delta [K02340; EC 2.7.7.7]
- CDO33_00960: DNA polymerase III subunit delta' [K02341; EC 2.7.7.7]
- CDO33_09315: DNA ligase (NAD(+)) LigA [K01972; EC 6.5.1.2]
- CDO33_07945: hypothetical protein [K06223; EC 2.1.1.72]
